Sucrose metabolism in Jeotgalibacillus salarius

Class: Glycan biosynthesis. Proteins placed by automatic annotation (unreviewed entries).

Other members. Genes: E2626_06310 (A0A4Y8LLQ7)
